Roseitalea-porphyridii (paromita98/RECONSTRUCTION-OF-GENOME-SCALE-METABOLIC-MODEL): heme b biosynthesis IV (Gram-positive bacteria)
Organism: Roseitalea porphyridii
3 reactions and 2 genes.

reaction | equation | compartment | EC | gene rule | PMID
rxn02288_c0: Uroporphyrinogen-III carboxy-lyase | 4 H+ + UroporphyrinogenIII -> 4 CO2 + CoproporphyrinogenIII | cytosol | 4.1.1.37 | NZ_CP036532_1_172634_171624 | -
rxn03384_c0: Uroporphyrinogen I carboxy-lyase | 4 H+ + UroporphyrinogenI -> 4 CO2 + CoproporphyrinogenI | cytosol | 4.1.1.37 | NZ_CP036532_1_172634_171624 | -
rxn46036_c0: coproporphyrin ferrochelatase | Fe2+ + Coproporphyrin III -> 2 H+ + Fe-coproporphyrin III | cytosol | 4.99.1.9 | NZ_CP036532_1_3002967_3001969 | -

Genes: NZ_CP036532_1_172634_171624, NZ_CP036532_1_3002967_3001969